Organism: Punica granatum
Source: MapMan bin assignment (PLAZA 5.0)

Genes assigned to this bin (1):
- PGR142G4477

MapMan bin: RNA processing > ribonuclease activities > RNA-dependent RNase P complex > component RPP14/POP5
Identifier: 16.6.3.5
Parent bin: RNA processing > ribonuclease activities > RNA-dependent RNase P complex
